Organism: Mus musculus (translated from human by orthology)
Evidence: text mining, prediction, high-throughput screens or automatic expansion of pathway diagrams; not curated as such by hand

Text-mined or predicted regulation:
- Transcription factors without a cited paper, each regulates transcription of [this gene product]: Arid2, Nfe2l1, Nr2c2 [ReMap, DoRothEA confidence D]; Cebpa, Ctcf, E2f4, Egr1, Ets1, Fos, Stat1, Tfap2c [PAZAR, DoRothEA confidence D]; Hnf4a [HOCOMOCO, JASPAR, PAZAR, DoRothEA confidence C]

Target: Dnaja2
Identifier: Q9QYJ0
Protein name: DnaJ homolog subfamily A member 2